Pentose phosphate pathway in Anopheles stephensi

Class: Carbohydrate degradation. Proteins placed by automatic annotation (unreviewed entries).

Sub-pathway: D-ribose 5-phosphate from D-ribulose 5-phosphate (non-oxidative stage)
Step 1 of 1: ribose-5-phosphate isomerase (EC 5.3.1.6). Genes: ASTEI10342 (A0A182YPF6)
  aldehydo-D-ribose 5-phosphate = D-ribulose 5-phosphate [RHEA:14657]

Sub-pathway: D-glyceraldehyde 3-phosphate and beta-D-fructose 6-phosphate from D-ribose 5-phosphate and D-xylulose 5-phosphate (non-oxidative stage)
Step 2 of 3: transaldolase (EC 2.2.1.2). Genes: ASTEI09205 (A0A182YL69)
  D-sedoheptulose 7-phosphate + D-glyceraldehyde 3-phosphate = D-erythrose 4-phosphate + beta-D-fructose 6-phosphate [RHEA:17053]

Sub-pathway: D-ribulose 5-phosphate from D-glucose 6-phosphate (oxidative stage)
Step 1 of 3: glucose-6-phosphate dehydrogenase (NADP(+)) (EC 1.1.1.49); glucose-6-phosphate dehydrogenase [NAD(P)(+)] (EC 1.1.1.363). Genes: ASTEI04175 (A0A182Y6T9)
  D-glucose 6-phosphate + NADP(+) = 6-phospho-D-glucono-1,5-lactone + NADPH + H(+) [RHEA:15841]
Step 2 of 3: 6-phosphogluconolactonase (EC 3.1.1.31). Genes: ASTEI09657 (A0A182YMH1)
  6-phospho-D-glucono-1,5-lactone + H2O = 6-phospho-D-gluconate + H(+) [RHEA:12556]
Step 3 of 3: phosphogluconate dehydrogenase (NADP(+)-dependent, decarboxylating) (EC 1.1.1.44). Genes: ASTEI07641 (A0A182YGQ5)
  6-phospho-D-gluconate + NADP(+) = D-ribulose 5-phosphate + CO2 + NADPH [RHEA:10116]
